# Toluene degradation - Euhalothece natronophila
KEGG pathway enn00623
Organism: Euhalothece natronophila (Prokaryotes > Bacteria > Cyanobacteriota > Euhalothece)
Genes are placed on KEGG's reference pathway by orthology. The organism may not use every step.
Only part of this genome's gene assignments is listed here.
Class: Metabolism > Xenobiotics biodegradation and metabolism

Reactions:
3-Chloro-2-methyldienelactone => 3-Chloro-2-methylmaleylacetate. 3-Chloro-2-methyldienelactone + H2O <=> 3-Chloro-2-methylmaleylacetate (R09220, EC 3.1.1.45). Catalysed by carboxymethylenebutenolidase: FRE64_12170.
2-Chloro-5-methyl-cis-dienelactone => 2-Chloro-5-methylmaleylacetate. 2-Chloro-5-methyl-cis-dienelactone + H2O <=> 2-Chloro-5-methylmaleylacetate (R09222, EC 3.1.1.45). Catalysed by carboxymethylenebutenolidase: FRE64_12170.
